# miR-124-3p (seed UAAGGCA)

Organism: Gallus gallus
Source: TargetScanHuman 8.0
Method: default predictions from seed matches in 3' UTRs; a lower score predicts stronger repression; sites lie in this species' sequence aligned to the human 3' UTR, and genes are matched by the human symbol

Members: gga-miR-124a-3p UUAAGGCACGCGGUGAAUGCCA; gga-miR-124b UUAAGGCACGCAGUGAAUGCCA

Cumulative weighted context++ score -0.4 or lower (89):
- XPO4 (exportin 4)
- RAP2A (RAP2A, member of RAS oncogene family)
- MAPRE1 (microtubule associated protein RP/EB family member 1)
- ZNF608 (zinc finger protein 608)
- FKBP1B (FK506 binding protein 1B)
- ITFG1 (integrin alpha FG-GAP repeat containing 1)
- FAR1 (fatty acyl-CoA reductase 1)
- CD164 (CD164 molecule)
- SASH1 (SAM and SH3 domain containing 1)
- CHST1 (carbohydrate sulfotransferase 1)
- XYLT1 (xylosyltransferase 1)
- USP53 (ubiquitin specific peptidase 53)
- GAS1 (growth arrest specific 1)
- NR3C2 (nuclear receptor subfamily 3 group C member 2)
- NLGN4 (neuroligin 4)
- RBMS1 (RNA binding motif single stranded interacting protein 1)
- VAT1L (vesicle amine transport 1 like)
- PALM2AKAP2 (PALM2-AKAP2 fusion)
- HBP1 (HMG-box transcription factor 1)
- PTPN12 (protein tyrosine phosphatase, non-receptor type 12)
- MYB (MYB proto-oncogene, transcription factor)
- SLC7A14 (solute carrier family 7 member 14)
- QKI (QKI, KH domain containing RNA binding)
- PRKAA2 (protein kinase AMP-activated catalytic subunit alpha 2)
- CDC16 (cell division cycle 16)
- RAVER2 (ribonucleoprotein, PTB binding 2)
- ARHGDIA (Rho GDP dissociation inhibitor alpha)
- KLF4 (Kruppel like factor 4)
- SNIP1 (Smad nuclear interacting protein 1)
- TEAD1 (TEA domain transcription factor 1)
- ELOVL5 (ELOVL fatty acid elongase 5)
- NOL4 (nucleolar protein 4)
- NFIB (nuclear factor I B)
- RRBP1 (ribosome binding protein 1)
- SEC61A2 (Sec61 translocon alpha 2 subunit)
- LPCAT3 (lysophosphatidylcholine acyltransferase 3)
- MITF (melanocyte inducing transcription factor)
- FAM78A (family with sequence similarity 78 member A)
- ZNF503 (zinc finger protein 503)
- RAD54L2 (RAD54-like 2 (S. cerevisiae))
- MLLT3 (MLLT3, super elongation complex subunit)
- MYLIP (myosin regulatory light chain interacting protein)
- NR5A2 (nuclear receptor subfamily 5 group A member 2)
- GOLGA8A
- TCF3 (transcription factor 3)
- NKAIN2 (Na+/K+ transporting ATPase interacting 2)
- NFATC1 (nuclear factor of activated T-cells 1)
- ROCK1 (Rho-associated, coiled-coil containing protein kinase 1)
- PIK3CA (phosphatidylinositol-4,5-bisphosphate 3-kinase catalytic subunit alpha)
- EPHX3 (epoxide hydrolase 3)
- AHCYL1 (adenosylhomocysteinase like 1)
- GOLGA8M
- GOLGA8N
- LIN28B (lin-28 homolog B)
- RWDD4 (RWD domain containing 4)
- KCNK2 (potassium two pore domain channel subfamily K member 2)
- PTBP3 (polypyrimidine tract binding protein 3)
- REEP1 (receptor accessory protein 1)
- ZDHHC7 (zinc finger DHHC-type containing 7)
- ELAPOR2 (endosome-lysosome associated apoptosis and autophagy regulator family member 2)
- LAMC1 (laminin subunit gamma 1)
- POTEM
- KCNJ6 (potassium inwardly rectifying channel subfamily J member 6)
- NR3C1 (nuclear receptor subfamily 3 group C member 1)
- OLFM3 (olfactomedin 3)
- GOLGA8B
- PCDH8 (protocadherin 8)
- SP3 (Sp3 transcription factor)
- MYO10 (myosin X)
- POTEG
- MAEA (macrophage erythroblast attacher, E3 ubiquitin ligase)
- CBLN3 (cerebellin 3 precursor)
- GOLGA8I
- SEPTIN11 (septin 11)
- PPTC7 (PTC7 protein phosphatase homolog)
- ITPR3 (inositol 1,4,5-trisphosphate receptor type 3)
- ELL2 (elongation factor for RNA polymerase II 2)
- ACSL1 (acyl-CoA synthetase long-chain family member 1)
- LCP1 (lymphocyte cytosolic protein 1)
- GPR85 (G protein-coupled receptor 85)
- PDE3B (phosphodiesterase 3B)
- OSBPL3 (oxysterol binding protein like 3)
- COTL1 (coactosin like F-actin binding protein 1)
- XKR6 (XK related 6)
- RNF11 (ring finger protein 11)
- DNAJC1 (DnaJ heat shock protein family (Hsp40) member C1)
- OTUD1 (OTU deubiquitinase 1)
- AL626787.1
- CDC14A (cell division cycle 14A)

Score from -0.4 to -0.2 (221):
PLEKHM3, GCN1, BICC1, LONRF1, AGO1, EN2, ARHGEF4, UGCG, SSFA2, SNX9, USP48, CHP1, FOXK2, UBR1, DYNC1LI2, CSDE1, PROX1, NAV2, NEURL1B, ZBTB20, EIF3J, RALGPS2, FRMD4A, CDH11, ENOX1,
LARP1, QRICH1, EZH2, RBM24, KCTD8, DIXDC1, ANXA7, PDCD6, MED26, CERT1, NEUROD1, MACROD2, MMP16, PPP4R1, NAB1, THSD7B, LHX2, BACE1, KCNQ5, BTBD10, LRRC1, PDE8A, CTDSPL, GRID2, FNBP1L,
CPNE8, CNTN1, RNF165, PRLR, GLI3, JAG1, ZNF654, TXNDC5, FLOT2, FAM222B, RYR3, ATP11A, MTF2, GPC4, TACC1, PRKG1, AFF3, ZNRF3, TLL2, UGT8, WAPL, CADPS, OTUD4, NAMPTP1, MAN2A1,
UBE2W, SPOPL, LRRC7, RIMBP2, CNN3, LRIG1, TAB2, TMEM178B, ARFIP1, MFSD14A, MECOM, EPHA3, TRPS1, SLC6A5, SNX18, FBXO30, MAP2K4, RBMS3, GRIN2A, ACAA2, TACC2, RAP2C, PIEZO2, PMEPA1, FHIP1A,
XKR4, MID1, RNF216, MYH10, ELOVL2, TMCC3, RBM38, URI1, ARHGEF3, UBL3, EYA4, PIK3C2A, RPS6KB1, KLHL28, LANCL3, RCOR1, MIPOL1, SLC35F5, EFNB2, EBF3, GNAQ, KCNJ2, CACNB4, C17orf103, CCDC28A,
ASCC3, KIAA1239, PDE10A, EPB41L3, ZCCHC14, CDYL2, SGCD, OSBPL6, TET1, SETBP1, ALCAM, SDCBP, PBX3, C1QL3, ELK4, UBE2O, SLC15A4, CACNB2, AMOTL1, SERTAD4, KCNK10, RHOU, POTEI, VDAC3, LEMD3,
HDAC4, NPTN, ATP7A, MLLT1, MAP7D3, ADIPOR2, ZNF362, DNER, AHR1A, BCL2L11, CSTF3, CREB1, ETF1, PTER, DDX6, RALA, LONRF2, NRP2, TCEB1, NEFM, SLC39A9, ZEB1, PRKAG2, RASSF8, DLGAP2,
KANK1, PNN, LRP6, BICD1, YTHDF1, MAGI2, PGRMC2, ABHD3, LMNB1, PTPN1, MTMR12, BRWD3, CUL5, STAG2, SRGAP2, QSER1, PURA, ZBED4, PID1, SNCAIP, BSN, TDRP, SLC10A7, AMMECR1, BAHD1,
HTR2C, PTBP2, FZD8, PPP2R5E, ANTXR2, AFDN, PALLD, CADM2, PHACTR2, SLC30A4, ROCK2, MN1, HIPK3, SLMAP, DGKD, RFX4, NFIA, VDAC2, ULK2, CBFB, CHIC1

Score weaker than -0.2, or not scored (185):
ABHD17C, ACTB, ACVR2A, ADAM17, ADAM23, ADAMTS3, AFF4, AGO3, AKAP6, AKT3, ARF6, ARPP19, ATP6V0A2, ATRX, B3GALT1, BACH2, BAZ2B, BMPR1A, BMPR1B, C10orf12, CAMK4, CBLN2, CCAR1, CDC27, CDK13,
CDKN2AIP, CEP350, CFL2, CHD1, CNOT2, CNTN3, COL12A1, CREBRF, CSGALNACT2, CYLD, DCTN4, DICER1, DMD, DNMT3A, DPY19L3, DTNA, DYNC1LI1, DYRK1A, DYRK2, EBF1, ECPAS, EEA1, EFCAB14, EPHA7, ERC2,
ETV1, FAM107B, FBRSL1, FRMD4B, FUT10, GIT2, GOLGA8H, GOLT1B, GPM6B, GPR22, GRIA2, HDLBP, HIPK1, HIPK2, HOXD11, JADE1, JAKMIP3, JAZF1, JPH1, KATNBL1, KCNH1, KLF6, LARP4B, LHX9, LIMCH1,
LMTK2, LYSMD3, MACF1, MAP1B, MAP4K4, MAP7, MAPK14, MARK1, MBOAT2, MEF2A, MGAT4A, MPPE1, MTDH, MTMR6, MYH9, NACC2, NAV3, NCOA2, NRP1, NUDT3, NUDT4, OSBPL11, P4HA1, PAPPA, PARP16,
PARP8, PCDH1, PDCD10, PDE4D, PDE7A, PDE7B, PDGFA, PDXK, PHF12, PHF6, PIAS1, PITPNA, PKN2, PLAG1, PLEKHA6, POC1B-GALNT4, PPM1A, PPP1R9A, PRKD1, PRPF40A, PSEN1, PTPRD, RAB10, RAB2A, RAP1B,
RAPGEF2, RFX3, RHBDL3, RICTOR, RREB1, RYBP, RYK, RYR2, SAR1B, SCML4, SEC62, SEMA6A, SEMA6D, SGIP1, SHH, SHROOM3, SIRT1, SIX5, SLAIN2, SLC16A1, SLC41A2, SLC44A5, SLC4A7, SMARCAD1, SNX32,
SP2, SPAG9, SPRY1, SREK1, SSH1, STOX2, STRN3, SUGT1, SYNGAP1, TAFA2, TCF20, TIAL1, TJP1, TLL1, TOX, TPP2, TRAF3, TRIM2, TRIM71, UBA6, UBE2B, UBR3, USP24, USP37, VGLL4,
VSNL1, ZADH2, ZBTB18, ZBTB7C, ZDHHC17, ZFP36L2, ZFPM2, ZNF292, ZNF507, ZNF706
